Organism: Gordonibacter urolithinfaciens DSM 27213T, genome GCF_900199375.1 (Actinomycetota); 8 of 16 orthologous groups of one pathway present.

- GltA, Citrate synthase (COG0372; EC 2.3.3.16): BN3560_RS06750 (WP_096227491.1, 449 aa)
- AcnA, Aconitase A (COG1048; EC 4.2.1.3): BN3560_RS04170 (WP_096227119.1, 892 aa)
- Icd, Isocitrate dehydrogenase (COG0538; EC 1.1.1.42): BN3560_RS04070 (WP_096227102.1, 400 aa)
- LeuB, Isocitrate dehydrogenase (COG0473; EC 1.1.1.42): BN3560_RS05630 (WP_096227330.1, 369 aa)
- SdhA, Succinate dehydrogenase, flavoprotein subunit (COG1053; EC 1.3.5.1): BN3560_RS05255 (WP_096227274.1, 593 aa), BN3560_RS05950 (WP_096227383.1, 579 aa), BN3560_RS06420 (WP_096227449.1, 548 aa), BN3560_RS07625 (WP_096227587.1, 550 aa), BN3560_RS07980 (WP_096227642.1, 585 aa), BN3560_RS08935 (WP_096227781.1, 502 aa), BN3560_RS09065 (WP_096227794.1, 577 aa), BN3560_RS10780 (WP_096228049.1, 560 aa), BN3560_RS13435 (WP_096228442.1, 616 aa)
- TtdA, Fumarate hydratase class I, N-terminal domain (COG1951; EC 4.2.1.2): BN3560_RS11650 (WP_096228175.1, 289 aa)
- FumA, Fumarate hydratase class I, C-terminal domain (COG1838; EC 4.2.1.2): BN3560_RS11655 (WP_096228176.1, 180 aa)
- Mdh, Malate dehydrogenase (COG0039; EC 1.1.1.37): BN3560_RS03770 (WP_096227054.1, 320 aa), BN3560_RS11640 (WP_087190985.1, 307 aa)
Not found in this genome: AcnB (COG1049), IcdM (COG2838), SucA (COG0567), SucD (COG0074), SucC (COG0045), SdhB/FrdB (COG0479), FumC (COG0114), AllD (COG2055)

Pathway or system: TCA cycle.
